Coenzyme A biosynthesis in Comamonas antarctica

Class: Cofactor biosynthesis. Proteins placed by automatic annotation (unreviewed entries).

Sub-pathway: CoA from (R)-pantothenate
Step 1 of 5: pantothenate kinase (EC 2.7.1.33). Genes: coaX (HUK68_02000, A0A6N1WYP4)
  (R)-pantothenate + ATP = (R)-4'-phosphopantothenate + ADP + H(+) [RHEA:16373]
Step 3 of 5: phosphopantothenoylcysteine decarboxylase (EC 4.1.1.36); phosphopantothenate--cysteine ligase (CTP) (EC 6.3.2.5). Genes: coaBC (HUK68_14010, A0A6N1X4X3)
  N-[(R)-4-phosphopantothenoyl]-L-cysteine + H(+) = (R)-4'-phosphopantetheine + CO2 [RHEA:16793]
  (R)-4'-phosphopantothenate + L-cysteine + CTP = N-[(R)-4-phosphopantothenoyl]-L-cysteine + CMP + diphosphate + H(+) [RHEA:19397]
Step 4 of 5: pantetheine-phosphate adenylyltransferase (EC 2.7.7.3). Genes: coaD (HUK68_03675, A0A6N1WXX5)
  (R)-4'-phosphopantetheine + ATP + H(+) = 3'-dephospho-CoA + diphosphate [RHEA:19801]
Step 5 of 5: dephospho-CoA kinase (EC 2.7.1.24). Genes: coaE (HUK68_15730, A0A6N1X8Q6)
  3'-dephospho-CoA + ATP = ADP + CoA + H(+) [RHEA:18245]
